Pathway: Sulfoquinovose metabolism - Desulfitobacterium hafniense DCB-2
KEGG pathway dhd00566
Organism: Desulfitobacterium hafniense DCB-2 (Prokaryotes > Bacteria > Clostridia > Desulfitobacterium)
Genes are placed on KEGG's reference pathway by orthology. The organism may not use every step.

Reactions
(2R)-3-Sulfolactate <=> 3-Sulfopyruvate. (2R)-3-Sulfolactate + NAD+ <=> 3-Sulfopyruvate + NADH + H+ (R07136, EC 1.1.1.37). Catalysed by malate dehydrogenase: Dhaf_1799.
Links (2R)-3-Sulfolactate and Pyruvate. (2R)-3-Sulfolactate <=> Pyruvate + HSO3- (R07633, EC 4.4.1.24). Catalysed by (2R)-sulfolactate sulfo-lyase subunit alpha: Dhaf_2050, Dhaf_4419; (2R)-sulfolactate sulfo-lyase subunit beta: Dhaf_2051, Dhaf_4418.
